Pathway: Galactose metabolism - Leucobacter allii
KEGG pathway lall00052
Organism: Leucobacter allii (Prokaryotes > Bacteria > Actinomycetota > Leucobacter)
Derived from the reference map by orthology, which does not show that the pathway is active here.
Class: Metabolism > Carbohydrate metabolism

UDP-Galf biosynthesis, UDP-Glc => UDP-Galf (module M01004, complete in this genome):
1. UDP-glucose <=> UDP-alpha-D-galactose (R00291, EC 5.1.3.2). Catalysed by UDP-glucose 4-epimerase: galE (MUN78_02210).
2. UDP-alpha-D-galactose <=> UDP-alpha-D-galactofuranose (R00505, EC 5.4.99.9). Catalysed by UDP-galactopyranose mutase: glf (MUN78_02400).

Further reactions:
D-Galactose <=> alpha-D-Galactose (R10619, EC 5.1.3.3). Catalysed by aldose 1-epimerase: MUN78_15720.
D-Tagatose 6-phosphate <=> D-Tagatose 1,6-bisphosphate. D-Tagatose 6-phosphate + ATP <=> D-Tagatose 1,6-bisphosphate + ADP (R03236, EC 2.7.1.11). Catalysed by ATP-dependent phosphofructokinase / diphosphate-dependent phosphofructokinase: MUN78_02450.
alpha-D-Glucose <=> alpha-D-Glucose 6-phosphate. ATP + alpha-D-Glucose <=> ADP + alpha-D-Glucose 6-phosphate (R01786, EC 2.7.1.2). Catalysed by glucokinase: MUN78_12920.
D-Glucose 1-phosphate <=> UDP-glucose. UTP + D-Glucose 1-phosphate <=> Diphosphate + UDP-glucose (R00289, EC 2.7.7.9). Catalysed by UTP--glucose-1-phosphate uridylyltransferase: galU (MUN78_11980).
D-Glucose 1-phosphate <=> alpha-D-Glucose 6-phosphate (R00959, EC 5.4.2.2). Catalysed by phosphoglucomutase: MUN78_13590.

Modules complete in this genome:
UDP-Galf biosynthesis, UDP-Glc => UDP-Galf (M01004)
